A KEGG organism pathway
Organism: Gemmata massiliana (Prokaryotes > Bacteria > Planctomycetota > Gemmata)
The steps and any description are KEGG's general ones. This genome's genes are matched to them by orthology.

[Reactions]
1-Hydroxymethylnaphthalene => 1-Naphthaldehyde. 1-Hydroxymethylnaphthalene + NAD+ <=> 1-Naphthaldehyde + NADH + H+ (R06917, EC 1.1.1.1). Catalysed by S-(hydroxymethyl)glutathione dehydrogenase / alcohol dehydrogenase: SOIL9_38310.
(2-Naphthyl)methanol => 2-Naphthaldehyde. (2-Naphthyl)methanol + NAD+ <=> 2-Naphthaldehyde + NADH + H+ (R06927, EC 1.1.1.1). Catalysed by S-(hydroxymethyl)glutathione dehydrogenase / alcohol dehydrogenase: SOIL9_38310.

Name of this pathway: Naphthalene degradation - Gemmata massiliana
KEGG pathway gms00626
Class: Metabolism > Xenobiotics biodegradation and metabolism
